A KEGG organism pathway
Organism: Lentilactobacillus parabuchneri (Prokaryotes > Bacteria > Bacilli > Lentilactobacillus)
Derived from the reference map by orthology, which does not show that the pathway is active here.

## Reactions
  L-Alanine <=> D-Alanine (R00401, EC 5.1.1.1). Catalysed by alanine racemase: FAM21731_01862.
  D-Alanine => D-Alanyl-D-alanine. ATP + 2 D-Alanine <=> ADP + Orthophosphate + D-Alanyl-D-alanine (R01150, EC 6.3.2.4). Catalysed by D-alanine-D-alanine ligase: FAM21731_00008.
  D-Alanine => O-D-Alanyl-poly(ribitol phosphate). ATP + D-Alanine + Poly(ribitol phosphate) <=> AMP + Diphosphate + O-D-Alanyl-poly(ribitol phosphate) (R02718, EC 6.1.1.13). Catalysed by D-alanine--poly(phosphoribitol) ligase subunit 1: FAM21731_00885; D-alanine--poly(phosphoribitol) ligase subunit 2: FAM21731_00883.
  L-Aspartate <=> D-Aspartate (R00491, EC 5.1.1.13). Catalysed by aspartate racemase: FAM21731_02226.
  D-Glutamine => D-Glutamate. D-Glutamine + H2O <=> D-Glutamate + Ammonia (R01579, EC 3.5.1.2). Catalysed by phosphoribosylformylglycinamidine synthase subunit PurQ / glutaminase: FAM21731_00593.
  D-Glutamate => UDP-N-acetylmuramoyl-L-alanyl-D-glutamate. ATP + UDP-N-acetylmuramoyl-L-alanine + D-Glutamate <=> ADP + Orthophosphate + UDP-N-acetylmuramoyl-L-alanyl-D-glutamate (R02783, EC 6.3.2.9). Catalysed by UDP-N-acetylmuramoylalanine--D-glutamate ligase: FAM21731_00225.
  N-Acetyl-D-glutamate <=> N-Acetyl-L-glutamate (R13097, EC 5.1.1.25). Catalysed by L-Ala-D/L-Glu epimerase / N-acetyl-D-glutamate racemase: FAM21731_02133.
  L-Glutamate <=> D-Glutamate (R00260, EC 5.1.1.3). Catalysed by glutamate racemase: FAM21731_02530.
  D-Serine <=> Pyruvate. D-Serine <=> Pyruvate + Ammonia (R00221, EC 4.3.1.18). Catalysed by D-serine dehydratase: FAM21731_01140.
  LL-2,6-Diaminoheptanedioate <=> meso-2,6-Diaminoheptanedioate (R02735, EC 5.1.1.7). Catalysed by diaminopimelate epimerase: FAM21731_01421.
  meso-2,6-Diaminoheptanedioate => L-Lysine. meso-2,6-Diaminoheptanedioate <=> L-Lysine + CO2 (R00451, EC 4.1.1.20). Catalysed by diaminopimelate decarboxylase: FAM21731_01424.

Name of this pathway: D-Amino acid metabolism - Lentilactobacillus parabuchneri
KEGG pathway lpar00470
Class: Metabolism > Metabolism of other amino acids
